Tricarboxylic acid cycle in Aureimonas jatrophae

Class: Carbohydrate metabolism. Proteins placed by automatic annotation (unreviewed entries).

Sub-pathway: isocitrate from oxaloacetate
Step 1 of 2: citrate synthase (unknown stereospecificity) (EC 2.3.3.16); citrate (Si)-synthase (EC 2.3.3.1). Genes: SAMN05192530_103395 (A0A1H0GWK0)
  oxaloacetate + acetyl-CoA + H2O = citrate + CoA + H(+) [RHEA:16845]
Step 2 of 2: aconitate hydratase (EC 4.2.1.3); 2-methylisocitrate dehydratase (EC 4.2.1.99). Genes: SAMN05192530_10146 (A0A1H0BXJ1)
  citrate = D-threo-isocitrate [RHEA:10336]
  (2S,3R)-3-hydroxybutane-1,2,3-tricarboxylate = 2-methyl-cis-aconitate + H2O [RHEA:17941]

Sub-pathway: succinate from succinyl-CoA (ligase route)
Step 1 of 1: succinate--CoA ligase (ADP-forming) (EC 6.2.1.5); succinate--CoA ligase (GDP-forming) (EC 6.2.1.4). Genes: sucD (SAMN05192530_11223, A0A1H0M103)
  succinate + ATP + CoA = succinyl-CoA + ADP + phosphate [RHEA:17661]
  GTP + succinate + CoA = succinyl-CoA + GDP + phosphate [RHEA:22120]
Step 1 of 1: succinate--CoA ligase (ADP-forming) (EC 6.2.1.5); succinate--CoA ligase (GDP-forming) (EC 6.2.1.4); malate--CoA ligase (EC 6.2.1.9). Genes: sucC (SAMN05192530_11224, A0A1H0M1L0)
  succinate + ATP + CoA = succinyl-CoA + ADP + phosphate [RHEA:17661]
  GTP + succinate + CoA = succinyl-CoA + GDP + phosphate [RHEA:22120]
  (S)-malate + ATP + CoA = (S)-malyl-CoA + ADP + phosphate [RHEA:26193]

Sub-pathway: fumarate from succinate (eukaryal route)
Step 1 of 1: succinate dehydrogenase (EC 1.3.5.1). Genes: SAMN05192530_10174 (A0A1H0C009), SAMN05192530_10178 (A0A1H0C0A3)
  a quinone + succinate = fumarate + a quinol [RHEA:40523]

Sub-pathway: (S)-malate from fumarate
Step 1 of 1: fumarate hydratase (EC 4.2.1.2). Genes: fumC (SAMN05192530_101850, A0A1H0DLS6)
  (S)-malate = fumarate + H2O [RHEA:12460]

Not placed at a step:
Other members. Genes: SAMN05192530_10173 (A0A1H0BZK1)
